A KEGG organism pathway
Organism: Anaerococcus vaginalis (Prokaryotes > Bacteria > other Bacillota > Anaerococcus)
The steps and any description are KEGG's general ones. This genome's genes are matched to them by orthology.

Reactions
* L-Alanine <=> D-Alanine (R00401, EC 5.1.1.1). Catalysed by alanine racemase: alr (I6H45_05020).
* D-Alanine => D-Alanyl-D-alanine. ATP + 2 D-Alanine <=> ADP + Orthophosphate + D-Alanyl-D-alanine (R01150, EC 6.3.2.4). Catalysed by D-alanine-D-alanine ligase: I6H45_07300.
* L-Aspartate <=> D-Aspartate (R00491, EC 5.1.1.13). Catalysed by aspartate racemase: I6H45_06860.
* D-Glutamine => D-Glutamate. D-Glutamine + H2O <=> D-Glutamate + Ammonia (R01579, EC 3.5.1.2). Catalysed by glutaminase: glsA (I6H45_07375).
* D-Glutamate => UDP-N-acetylmuramoyl-L-alanyl-D-glutamate. ATP + UDP-N-acetylmuramoyl-L-alanine + D-Glutamate <=> ADP + Orthophosphate + UDP-N-acetylmuramoyl-L-alanyl-D-glutamate (R02783, EC 6.3.2.9). Catalysed by UDP-N-acetylmuramoylalanine--D-glutamate ligase: murD (I6H45_06085).
* L-Glutamate <=> D-Glutamate (R00260, EC 5.1.1.3). Catalysed by glutamate racemase: murI (I6H45_02110).
* meso-2,6-Diaminoheptanedioate => L-Lysine. meso-2,6-Diaminoheptanedioate <=> L-Lysine + CO2 (R00451, EC 4.1.1.20). Catalysed by diaminopimelate decarboxylase: I6H45_07795.

The pathway described above: D-Amino acid metabolism - Anaerococcus vaginalis
KEGG pathway avg00470
Class: Metabolism > Metabolism of other amino acids
